# RNA processing > RNA homeostasis > mRNA stress granule formation > regulatory protein (UBA1/2) of UBP1 activity

Organism: Beta vulgaris subsp. vulgaris
Source: MapMan bin assignment (MapMan store resource 534)

Genes assigned to this bin (3):
- bv3_064510_cuhj
- bv5_108190_xjre
- bv5_108240_eqtc

Identifier: 16.4.9.4
Parent bin: RNA processing > RNA homeostasis > mRNA stress granule formation
